Organism: Pseudomonas japonica. Proteins placed by automatic annotation (unreviewed entries).

Member: D-alanine 2-hydroxymethyltransferase (EC 2.1.2.7). Genes: mshmt (SAMN05444352_12279, A0A239JIX7)
  (6R)-5,10-methylene-5,6,7,8-tetrahydrofolate + D-alanine + H2O = 2-methylserine + (6S)-5,6,7,8-tetrahydrofolate [RHEA:10064]
Member: glycine hydroxymethyltransferase (EC 2.1.2.1). Genes: glyA (SAMN05444352_11429, A0A239GYT4), glyA (SAMN05444352_12353, A0A239JQS8), glyA (SAMN05444352_12748, A0A239KL72)
  (6R)-5,10-methylene-5,6,7,8-tetrahydrofolate + glycine + H2O = (6S)-5,6,7,8-tetrahydrofolate + L-serine [RHEA:15481]
Member: methylenetetrahydrofolate reductase (NADH) (EC 1.5.1.54); methylenetetrahydrofolate reductase [NAD(P)H] (EC 1.5.1.20). Genes: SAMN05444352_102101 (A0A239AWJ2), SAMN05444352_12497 (A0A239K1Y6)
  (6S)-5-methyl-5,6,7,8-tetrahydrofolate + NAD(+) = (6R)-5,10-methylene-5,6,7,8-tetrahydrofolate + NADH + H(+) [RHEA:19821]
Member: methylenetetrahydrofolate dehydrogenase (NADP(+)) (EC 1.5.1.5); methenyltetrahydrofolate cyclohydrolase (EC 3.5.4.9). Genes: folD (SAMN05444352_11393, A0A239GNG0), folD (SAMN05444352_12281, A0A239JK87)
  (6R)-5,10-methylene-5,6,7,8-tetrahydrofolate + NADP(+) = (6R)-5,10-methenyltetrahydrofolate + NADPH [RHEA:22812]
  (6R)-5,10-methenyltetrahydrofolate + H2O = (6R)-10-formyltetrahydrofolate + H(+) [RHEA:23700]

Pathway: tetrahydrofolate interconversion (one-carbon metabolism) in Pseudomonas japonica.
